LOC103846492 targets
Brassica rapa, PlantRegMap

Product: myb-related protein 315
Method: promoter motif matches that lie in conserved elements or pass the FunTFBS conservation filter

Targets with a functional binding site (FunTFBS) (57):
LOC103827668 LOC103829330 LOC103830464 LOC103831666 LOC103832348 LOC103833998 LOC103835440 LOC103835815 LOC103836352 LOC103836475 LOC103837265 LOC103839288 LOC103840447 LOC103841698 LOC103842442 LOC103843656 LOC103844600 LOC103844934 LOC103846434 LOC103847533 LOC103847740 LOC103848200 LOC103850026 LOC103850853 LOC103850973
LOC103851079 LOC103851137 LOC103851375 LOC103853993 LOC103854794 LOC103858343 LOC103859783 LOC103862931 LOC103863377 LOC103864138 LOC103865043 LOC103866482 LOC103866742 LOC103866743 LOC103867954 LOC103868650 LOC103868938 LOC103869830 LOC103870197 LOC103870360 LOC103870881 LOC103871005 LOC103871201 LOC103871626 LOC103871627
LOC103871671 LOC103871807 LOC103871951 LOC103874417 LOC103874627 LOC103875306 LOC103875317

Targets with a motif in a conserved element (302):
LOC103846404, LOC103835082, LOC103829920, LOC103874467, LOC103866106, LOC103860884, LOC103830070, LOC103843234, LOC103863433, LOC103854788, TRNAY-GUA, LOC103844832, LOC103836629, LOC103850621, LOC103837904, LOC103828704, LOC103840983, LOC103846991, LOC103865574, LOC103862506, LOC103834367, LOC103844841, LOC103836223, LOC103842802, LOC103831770,
LOC103857323, LOC103845465, LOC103833700, LOC103857582, LOC103848970, LOC103839665, LOC103837672, LOC103865021, LOC103837814, LOC103837916, LOC103835968, LOC103860298, LOC103867247, LOC103857935, LOC103855496, LOC103853828, LOC103858995, TRNAL-AAG, LOC103849143, LOC103853090, LOC103833554, LOC103866826, LOC103859127, LOC103873061, LOC103865564,
LOC103833990, LOC103872732, LOC103867390, LOC103856078, LOC103856951, LOC103833611, LOC103847378, LOC103842871, LOC103866291, LOC103853722, LOC103846130, LOC103857439, LOC103866685, LOC103842452, LOC103833854, LOC103841041, LOC103866617, LOC103849598, TRNAK-UUU, LOC103855810, LOC103855718, LOC103836356, LOC103846880, LOC103856079, LOC103855203,
LOC103866536, LOC103869508, LOC103835703, LOC103873576, LOC103833435, LOC103835432, LOC103855138, LOC103866223, LOC103833144, LOC103850813, LOC103868667, LOC103838117, LOC103857642, LOC103836020, LOC103839348, LOC103848204, LOC103853010, LOC103854231, LOC103837577, LOC103827711, LOC103862269, LOC103865848, LOC103868076, LOC103832579, LOC103856010,
LOC103873305, LOC103867229, LOC103869742, LOC103850421, LOC103849000, LOC103842651, LOC103862052, LOC103845758, LOC103866277, LOC103835478, LOC103832338, LOC103845972, LOC103846992, LOC103867698, LOC103869503, LOC103850961, LOC103831513, LOC103840037, LOC103846301, LOC103831297, LOC103846583, LOC103869155, LOC103832978, LOC103867499, LOC103864337,
LOC103867284, LOC103834511, LOC103861583, LOC103834035, LOC103836921, LOC103864286, LOC103831972, LOC103851135, LOC103865942, LOC103829671, LOC103865226, LOC103837885, LOC103833584, LOC103859011, LOC103859493, TRNAC-GCA, LOC103846575, LOC103862682, LOC103858170, LOC103859154, LOC103851010, LOC103854479, LOC103857960, LOC103831657, LOC103862563,
LOC103863631, LOC103830582, LOC103870475, TRNAL-UAG, LOC103853645, LOC103834294, LOC103871199, LOC103853373, LOC103838228, LOC103866827, LOC103835431, LOC103834443, LOC103869329, LOC103864360, LOC103864307, LOC103844612, LOC103858996, LOC103831987, LOC103862317, LOC103831806, LOC103873026, LOC103868319, LOC103867160, LOC103845063, LOC103851089,
LOC103843220, LOC103863259, LOC103859188, LOC103840819, LOC103865618, LOC103839576, LOC103843426, LOC103851454, LOC103872038, LOC103853264, LOC103837671, LOC103832977, LOC103837623, LOC103842880, LOC103846486, LOC103851004, LOC103838213, LOC103863443, LOC103850373, LOC103858450, LOC103858801, LOC103853229, LOC103829588, LOC103837233, LOC103845025,
LOC103838203, LOC103833912, LOC103839279, LOC103866937, LOC103866431, LOC103849983, LOC103866104, LOC103844516, LOC103858749, LOC103860914, LOC103833087, LOC103846021, LOC103842578, LOC103866772, LOC103843164, LOC103862447, LOC103838236, LOC103874188, LOC103850335, LOC103848989, LOC103842650, LOC103851644, LOC103874562, LOC103863064, LOC103857398,
LOC103862436, LOC103868556, LOC103835574, LOC103864806, LOC103832114, LOC103845262, LOC103834946, LOC103860021, LOC103863091, LOC103845655, LOC103866225, LOC103858888, LOC103864743, LOC103864724, LOC103838614, LOC103853735, LOC103849025, LOC103863224, LOC103842159, LOC103851891, LOC103853800, LOC103850170, LOC103843155, LOC103852760, LOC103846427,
LOC103828802, LOC103836112, LOC103863599, LOC103860467, LOC103847711, LOC103844235, LOC103870368, LOC103860664, LOC103837553, LOC103858790, LOC103854565, LOC103864103, LOC103829355, LOC103872816, LOC103866404, LOC103827724, LOC103852789, LOC103831249, LOC103828545, LOC103835921, LOC103866199, LOC103852716, LOC103829622, LOC103855402, LOC103844367,
LOC103844222, LOC103861672, LOC103872507, LOC103841251, LOC103836548, LOC103859791, TRNAR-UCU, LOC103857342, LOC103830256, LOC103872897, LOC103838237, LOC103851861, LOC103858402, LOC103841859, LOC103866871, LOC103850483, LOC103840108, LOC103837872, LOC103847531, LOC103869052, LOC103850868, LOC103853727, LOC103851810, LOC103841363, LOC103869241,
LOC103837597, LOC103848336
